Organism: Waltera intestinalis. Proteins placed by automatic annotation (unreviewed entries).

Sub-pathway: nicotinate D-ribonucleotide from nicotinate
Step 1 of 1: nicotinate phosphoribosyltransferase (EC 6.3.4.21). Genes: pncB (FYJ59_10235, A0A6L5YKZ5)
  5-phospho-alpha-D-ribose 1-diphosphate + nicotinate + ATP + H2O = nicotinate beta-D-ribonucleotide + ADP + phosphate + diphosphate [RHEA:36163]

Sub-pathway: deamido-NAD(+) from nicotinate D-ribonucleotide
Step 1 of 1: nicotinate-nucleotide adenylyltransferase (EC 2.7.7.18). Genes: nadD (FYJ59_05800, A0A6L5YJC6)
  nicotinate beta-D-ribonucleotide + ATP + H(+) = deamido-NAD(+) + diphosphate [RHEA:22860]

Sub-pathway: NAD(+) from deamido-NAD(+) (L-Gln route)
Step 1 of 1: NAD(+) synthase (glutamine-hydrolyzing) (EC 6.3.5.1). Genes: nadE (FYJ59_08605, A0A6L5YJ51)
  deamido-NAD(+) + L-glutamine + ATP + H2O = L-glutamate + AMP + diphosphate + NAD(+) + H(+) [RHEA:24384]

Pathway: NAD(+) biosynthesis (cofactor biosynthesis) in Waltera intestinalis.
